Hormone signaling, transport, and metabolism

Organism: Lactuca sativa
Source: Plant Reactome R-LSA-2744341

Inferred computationally, by protein orthology, from the curated rice pathway; names of forms and residue numbers follow that pathway's proteins.

Part of: Metabolism and regulation
Sub-pathways:
- Strigolactone biosynthesis (followed by: Strigolactone signaling)
- Strigolactone signaling
- IAA biosynthesis I
- IAA biosynthesis II
- IAA biosynthesis VI (via indole-3-acetamide)
- Brassinosteroid biosynthesis II
- Trans-zeatin biosynthesis
- Cytokinins 7-N-glucoside biosynthesis
- Cytokinins 9-N-glucoside biosynthesis
- Cytokinins-O-glucoside biosynthesis
- Jasmonic acid biosynthesis
- Jasmonic acid signaling
- GA12 biosynthesis
- Gibberellin biosynthesis I (non C-3, non C-13 hydroxylation)
- Gibberellin biosynthesis II (early C-3 hydroxylation)
- Gibberellin biosynthesis III (early C-13 hydroxylation)
- ABA biosynthesis and mediated signaling
- Abscisic acid homeostasis
- Ethylene biosynthesis and signaling
- Brassinosteroid signaling
- Gibberellin signaling
- Salicylic acid signaling
- Auxin signalling
- Auxin transport

Participating genes (sub-pathways included) (301): gene-LSAT_0X10420, gene-LSAT_0X17361, gene-LSAT_0X18100, gene-LSAT_0X35680, gene-LSAT_0X45201, gene-LSAT_0X621, gene-LSAT_1X109401, gene-LSAT_1X11300, gene-LSAT_1X122260, gene-LSAT_1X14940, gene-LSAT_1X1681, gene-LSAT_1X18200, gene-LSAT_1X18461, gene-LSAT_1X2380, gene-LSAT_1X24401, gene-LSAT_1X26120, gene-LSAT_1X31280, gene-LSAT_1X32200, gene-LSAT_1X35400, gene-LSAT_1X36320, gene-LSAT_1X36540, gene-LSAT_1X37181, gene-LSAT_1X38321, gene-LSAT_1X42980, gene-LSAT_1X46661, gene-LSAT_1X48821, gene-LSAT_1X53540, gene-LSAT_1X53600, gene-LSAT_1X66921, gene-LSAT_1X66961, gene-LSAT_1X75561, gene-LSAT_1X89941, gene-LSAT_2X105900, gene-LSAT_2X107320, gene-LSAT_2X107340, gene-LSAT_2X108341, gene-LSAT_2X112381, gene-LSAT_2X116741, gene-LSAT_2X116781, gene-LSAT_2X116801, gene-LSAT_2X116861, gene-LSAT_2X118601, gene-LSAT_2X119361, gene-LSAT_2X119780, gene-LSAT_2X119980, gene-LSAT_2X122000, gene-LSAT_2X123560, gene-LSAT_2X12381, gene-LSAT_2X126980, gene-LSAT_2X14960, gene-LSAT_2X31440, gene-LSAT_2X45640, gene-LSAT_2X52200, gene-LSAT_2X52260, gene-LSAT_2X52280, gene-LSAT_2X52320, gene-LSAT_2X54221, gene-LSAT_2X54280, gene-LSAT_2X61140, gene-LSAT_2X64320, gene-LSAT_2X65001, gene-LSAT_2X70481, gene-LSAT_2X72540, gene-LSAT_2X72981, gene-LSAT_2X73001, gene-LSAT_2X73021, gene-LSAT_2X73061, gene-LSAT_2X73081, gene-LSAT_2X73101, gene-LSAT_2X73941, gene-LSAT_2X73961, gene-LSAT_2X79760, gene-LSAT_2X80541, gene-LSAT_2X93621, gene-LSAT_3X115781, gene-LSAT_3X117240, gene-LSAT_3X122401, gene-LSAT_3X125741, gene-LSAT_3X129760, gene-LSAT_3X130581, gene-LSAT_3X130781, gene-LSAT_3X140101, gene-LSAT_3X14120, gene-LSAT_3X17861, gene-LSAT_3X22001, gene-LSAT_3X25221, gene-LSAT_3X28461, gene-LSAT_3X44301, gene-LSAT_3X44541, gene-LSAT_3X44581, gene-LSAT_3X48441, gene-LSAT_3X50160, gene-LSAT_3X54441, gene-LSAT_3X54900, gene-LSAT_3X55521, gene-LSAT_3X66820, gene-LSAT_3X69900, gene-LSAT_3X69920, gene-LSAT_3X69940, gene-LSAT_3X74720, gene-LSAT_3X79201, gene-LSAT_3X83960, gene-LSAT_3X85440, gene-LSAT_3X92480, gene-LSAT_3X97601, gene-LSAT_4X101421, gene-LSAT_4X116980, gene-LSAT_4X11900, gene-LSAT_4X120460, gene-LSAT_4X122280, gene-LSAT_4X123261, gene-LSAT_4X123301, gene-LSAT_4X131741, gene-LSAT_4X13640, gene-LSAT_4X136401, gene-LSAT_4X140101, gene-LSAT_4X140200, gene-LSAT_4X14360, gene-LSAT_4X153040, gene-LSAT_4X153121, gene-LSAT_4X155220, gene-LSAT_4X158301, gene-LSAT_4X168581, gene-LSAT_4X171761, gene-LSAT_4X22261, gene-LSAT_4X33781, gene-LSAT_4X34281, gene-LSAT_4X35441, gene-LSAT_4X41201, gene-LSAT_4X41921, gene-LSAT_4X41960, gene-LSAT_4X4581, gene-LSAT_4X48480, gene-LSAT_4X51680, gene-LSAT_4X53121, gene-LSAT_4X57101, gene-LSAT_4X58800, gene-LSAT_4X71301, gene-LSAT_4X73301, gene-LSAT_4X75461, gene-LSAT_4X8160, gene-LSAT_4X86881, gene-LSAT_4X93560, gene-LSAT_4X94741, gene-LSAT_4X95740, gene-LSAT_4X98481, gene-LSAT_5X102621, gene-LSAT_5X120740, gene-LSAT_5X123441, gene-LSAT_5X133880, gene-LSAT_5X134160, gene-LSAT_5X134641, gene-LSAT_5X135600, gene-LSAT_5X139420, gene-LSAT_5X141041, gene-LSAT_5X142961, gene-LSAT_5X145980, gene-LSAT_5X149520, gene-LSAT_5X155401, gene-LSAT_5X155800, gene-LSAT_5X157020, gene-LSAT_5X15800, gene-LSAT_5X168241, gene-LSAT_5X168261, gene-LSAT_5X171201, gene-LSAT_5X17401, gene-LSAT_5X177320, gene-LSAT_5X181020, gene-LSAT_5X18140, gene-LSAT_5X18180, gene-LSAT_5X182281, gene-LSAT_5X188620, gene-LSAT_5X188920, gene-LSAT_5X189700, gene-LSAT_5X24661, gene-LSAT_5X26901, gene-LSAT_5X2721, gene-LSAT_5X29981, gene-LSAT_5X34921, gene-LSAT_5X35960, gene-LSAT_5X36521, gene-LSAT_5X45560, gene-LSAT_5X46400, gene-LSAT_5X62060, gene-LSAT_5X63740, gene-LSAT_5X65440, gene-LSAT_5X66981, gene-LSAT_5X72101, gene-LSAT_5X80700, gene-LSAT_5X82100, gene-LSAT_5X84140, gene-LSAT_5X8840, gene-LSAT_5X9980, gene-LSAT_6X10901, gene-LSAT_6X114080, gene-LSAT_6X14101, gene-LSAT_6X14580, gene-LSAT_6X23181, gene-LSAT_6X28341, gene-LSAT_6X30741, gene-LSAT_6X38701, gene-LSAT_6X49500, gene-LSAT_6X49560, gene-LSAT_6X49680, gene-LSAT_6X50520, gene-LSAT_6X50680, gene-LSAT_6X50720, gene-LSAT_6X52221, gene-LSAT_6X65141, gene-LSAT_6X7120, gene-LSAT_6X7140, gene-LSAT_6X9180, gene-LSAT_6X92840, gene-LSAT_6X92860, gene-LSAT_6X92940, gene-LSAT_7X100040, gene-LSAT_7X102101, gene-LSAT_7X11700, gene-LSAT_7X14360, gene-LSAT_7X2120, gene-LSAT_7X22140, gene-LSAT_7X24321, gene-LSAT_7X26261, gene-LSAT_7X27220, gene-LSAT_7X27300, gene-LSAT_7X28540, gene-LSAT_7X30341, gene-LSAT_7X35261, gene-LSAT_7X41160, gene-LSAT_7X41401, gene-LSAT_7X44161, gene-LSAT_7X55280, gene-LSAT_7X57841, gene-LSAT_7X60561, gene-LSAT_7X73160, gene-LSAT_7X74681, gene-LSAT_7X87581, gene-LSAT_8X105320, gene-LSAT_8X115781, gene-LSAT_8X115821, gene-LSAT_8X117861, gene-LSAT_8X120901, gene-LSAT_8X12401, gene-LSAT_8X141221, gene-LSAT_8X145101, gene-LSAT_8X160621, gene-LSAT_8X161760, gene-LSAT_8X20161, gene-LSAT_8X22421, gene-LSAT_8X22461, gene-LSAT_8X24801, gene-LSAT_8X34221, gene-LSAT_8X3921, gene-LSAT_8X3941, gene-LSAT_8X44041, gene-LSAT_8X44501, gene-LSAT_8X54220, gene-LSAT_8X55700, gene-LSAT_8X5661, gene-LSAT_8X67421, gene-LSAT_8X68601, gene-LSAT_8X72700, gene-LSAT_8X87441, gene-LSAT_8X91000, gene-LSAT_8X94460, gene-LSAT_8X95700, gene-LSAT_8X96901, gene-LSAT_8X96921, gene-LSAT_9X10001, gene-LSAT_9X100541, gene-LSAT_9X101981, gene-LSAT_9X105880, gene-LSAT_9X105960, gene-LSAT_9X108920, gene-LSAT_9X11520, gene-LSAT_9X13560, gene-LSAT_9X161, gene-LSAT_9X19100, gene-LSAT_9X24061, gene-LSAT_9X24940, gene-LSAT_9X25020, gene-LSAT_9X25060, gene-LSAT_9X30661, gene-LSAT_9X33341, gene-LSAT_9X34941, gene-LSAT_9X39540, gene-LSAT_9X39901, gene-LSAT_9X40541, gene-LSAT_9X46321, gene-LSAT_9X48061, gene-LSAT_9X4820, gene-LSAT_9X50361, gene-LSAT_9X50660, gene-LSAT_9X61461, gene-LSAT_9X63741, gene-LSAT_9X69060, gene-LSAT_9X74961, gene-LSAT_9X7981, gene-LSAT_9X80240, gene-LSAT_9X9421, gene-LSAT_9X97761